Archaella in Peteryoungia desertarenae ADMK78

Genome GCF_005860795.2 (Alphaproteobacteria); 1 of 14 orthologous groups present.

- AbfR1, Transcriptional regulator of archaellar biosynthesis/biofilm formation AfbR (COG3355): FE840_RS02580 (WP_138288609.1, 386 aa)
Not found in this genome: ArlA (COG1681), ArlJ (COG1955), ArlH (COG2874), ArlD (COG3351), ArlC (COG3352), ArlF (COG3353), ArlG (COG3354), ArnR (COG4742), ArlK (COG6082), ArlX (COG6090), CheF (COG2469), EarA (COG3373), TbsP (COG6084)
